Chloroalkane and chloroalkene degradation - Sinorhizobium medicae
KEGG pathway smd00625
Organism: Sinorhizobium medicae (Prokaryotes > Bacteria > Alphaproteobacteria > Sinorhizobium)
The steps and any description are KEGG's general ones. This genome's genes are matched to them by orthology.
Class: Metabolism > Xenobiotics biodegradation and metabolism

[Reactions]
  Chloroacetaldehyde => Chloroacetic acid. Chloroacetaldehyde + NAD+ + H2O <=> Chloroacetic acid + NADH + H+ (R05286, EC 1.2.1.3). Catalysed by aldehyde dehydrogenase (NAD+): Smed_4632, Smed_5602, Smed_5721, Smed_2414.
  Chloroacetic acid => Glycolate. Chloroacetic acid + H2O <=> Glycolate + Hydrochloric acid (R05287, EC 3.8.1.2). Catalysed by 2-haloacid dehalogenase: Smed_5598, Smed_0542, Smed_0582.
  trans-3-Chloro-2-propene-1-ol => trans-3-Chloroallyl aldehyde. trans-3-Chloro-2-propene-1-ol + NAD+ <=> trans-3-Chloroallyl aldehyde + NADH + H+ (R05233, EC 1.1.1.1). Catalysed by alcohol dehydrogenase: Smed_2128, Smed_2747, Smed_0584; S-(hydroxymethyl)glutathione dehydrogenase / alcohol dehydrogenase: Smed_3946, Smed_1024; alcohol dehydrogenase, propanol-preferring: Smed_2996.
  trans-3-Chloroallyl aldehyde => trans-3-Chloroacrylic acid. trans-3-Chloroallyl aldehyde + H2O <=> trans-3-Chloroacrylic acid + 2 H+ (R05237, EC 1.2.1.3). Catalysed by aldehyde dehydrogenase (NAD+): Smed_4632, Smed_5602, Smed_5721, Smed_2414.
  cis-3-Chloro-2-propene-1-ol => cis-3-Chloroallyl aldehyde. cis-3-Chloro-2-propene-1-ol + NAD+ <=> cis-3-Chloroallyl aldehyde + NADH + H+ (R05234, EC 1.1.1.1). Catalysed by alcohol dehydrogenase: Smed_2128, Smed_2747, Smed_0584; S-(hydroxymethyl)glutathione dehydrogenase / alcohol dehydrogenase: Smed_3946, Smed_1024; alcohol dehydrogenase, propanol-preferring: Smed_2996.
  cis-3-Chloroallyl aldehyde => cis-3-Chloroacrylic acid. cis-3-Chloroallyl aldehyde + H2O <=> cis-3-Chloroacrylic acid + 2 H+ (R05238, EC 1.2.1.3). Catalysed by aldehyde dehydrogenase (NAD+): Smed_4632, Smed_5602, Smed_5721, Smed_2414.
  Acetylene => Ethylene. Acetylene + Reduced ferredoxin + 2 H+ + ATP + H2O <=> Ethylene + Oxidized ferredoxin + ADP + Orthophosphate (R05496, EC 1.18.6.1). Catalysed by nitrogenase molybdenum-iron protein alpha chain: Smed_6224; nitrogenase iron protein NifH: Smed_6225; nitrogenase molybdenum-iron protein beta chain: Smed_6223.
